MapMan bin: Cell division > DNA replication > organelle machinery > genome stability maintenance > DNA translocase (RecG)
Species: Spirodela polyrhiza
Database: MapMan bin assignment (MapMan store resource 545)
Identifier: 13.1.6.8.2
Parent bin: Cell division > DNA replication > organelle machinery > genome stability maintenance

Genes assigned to this bin (1):
- spipo14g0037400
